LPS lipid A biosynthesis in Porphyromonas somerae

Class: Bacterial outer membrane biogenesis. Proteins placed by automatic annotation (unreviewed entries).

Member: UDP-3-O-(3-hydroxymyristoyl)glucosamine N-acyltransferase (EC 2.3.1.191). Genes: lpxD (HMPREF3185_02211, A0A134AYN7)
  a UDP-3-O-[(3R)-3-hydroxyacyl]-alpha-D-glucosamine + a (3R)-hydroxyacyl-[ACP] = a UDP-2-N,3-O-bis[(3R)-3-hydroxyacyl]-alpha-D-glucosamine + holo-[ACP] + H(+) [RHEA:53836]
